One subsystem of Lelliottia_amnigena_S31_bc31_testmultiplegenomes (TheMEMOLab/SalmonMicrobialGenomeAtlas_SMGA), a genome-scale metabolic model of Lelliottia amnigena: 14 reactions and 41 genes.
The model file names no subsystems; reactions are grouped by the subsystem or pathway that their identifiers have in BiGG, VMH, KEGG or MetaCyc, so a group may be only a fragment of its pathway.

1. cellobiose glucohydrolase, EC 3.2.1.21, 3.2.1.74
   H2O + Cellobiose → 2 D-Glucose  (cytosol)
   Genes: (Lelliottia_amnigena_S31_bc31__testmultiplegenomes.RAST.CDS.7217 or Lelliottia_amnigena_S31_bc31__testmultiplegenomes.RAST.CDS.7214 or Lelliottia_amnigena_S31_bc31__testmultiplegenomes.RAST.CDS.7219 or Lelliottia_amnigena_S31_bc31__testmultiplegenomes.RAST.CDS.7213 or Lelliottia_amnigena_S31_bc31__testmultiplegenomes.RAST.CDS.7218 or Lelliottia_amnigena_S31_bc31__testmultiplegenomes.RAST.CDS.7220 or Lelliottia_amnigena_S31_bc31__testmultiplegenomes.RAST.CDS.7215 or Lelliottia_amnigena_S31_bc31__testmultiplegenomes.RAST.CDS.7216) or (Lelliottia_amnigena_S31_bc31__testmultiplegenomes.RAST.CDS.3618 or Lelliottia_amnigena_S31_bc31__testmultiplegenomes.RAST.CDS.3616 or Lelliottia_amnigena_S31_bc31__testmultiplegenomes.RAST.CDS.3617)

2. alpha alpha trehalose glucohydrolase, EC 3.2.1.28
   H2O + Trehalose ⇌ 2 D-Glucose  (cytosol)
   Genes: (Lelliottia_amnigena_S31_bc31__testmultiplegenomes.RAST.CDS.2624 or Lelliottia_amnigena_S31_bc31__testmultiplegenomes.RAST.CDS.2625 or Lelliottia_amnigena_S31_bc31__testmultiplegenomes.RAST.CDS.2623) or (Lelliottia_amnigena_S31_bc31__testmultiplegenomes.RAST.CDS.2623 or Lelliottia_amnigena_S31_bc31__testmultiplegenomes.RAST.CDS.7901 or Lelliottia_amnigena_S31_bc31__testmultiplegenomes.RAST.CDS.7900 or Lelliottia_amnigena_S31_bc31__testmultiplegenomes.RAST.CDS.7899 or Lelliottia_amnigena_S31_bc31__testmultiplegenomes.RAST.CDS.2624 or Lelliottia_amnigena_S31_bc31__testmultiplegenomes.RAST.CDS.2625)

3. alpha alpha Trehalose 6 phosphate phosphoglucohydrolase, EC 3.2.1.122, 3.2.1.93
   H2O + Alpha,alpha'-Trehalose 6-phosphate ⇌ D-Glucose + D-Glucose 6-phosphate  (cytosol)
   Genes: Lelliottia_amnigena_S31_bc31__testmultiplegenomes.RAST.CDS.1380 or Lelliottia_amnigena_S31_bc31__testmultiplegenomes.RAST.CDS.1382 or Lelliottia_amnigena_S31_bc31__testmultiplegenomes.RAST.CDS.1381

4. Sucrose 6 phosphate fructohydrolase, EC 3.2.1.26
   H2O + Sucrose 6-phosphate ⇌ D-Glucose 6-phosphate + D-Fructose  (cytosol)
   Genes: Lelliottia_amnigena_S31_bc31__testmultiplegenomes.RAST.CDS.4891 or Lelliottia_amnigena_S31_bc31__testmultiplegenomes.RAST.CDS.4894 or Lelliottia_amnigena_S31_bc31__testmultiplegenomes.RAST.CDS.4892 or Lelliottia_amnigena_S31_bc31__testmultiplegenomes.RAST.CDS.4890 or Lelliottia_amnigena_S31_bc31__testmultiplegenomes.RAST.CDS.4898 or Lelliottia_amnigena_S31_bc31__testmultiplegenomes.RAST.CDS.4893

5. Maltose phosphate 1 beta D glucosyltransferase, EC 2.4.1.8
   Phosphate + Maltose ⇌ D-Glucose + Beta D Glucose 1 phosphate  (cytosol)
   Genes: Lelliottia_amnigena_S31_bc31__testmultiplegenomes.RAST.CDS.2749

6. Maltodextrin glucosidase maltotriose, EC 2.4.1.8, 3.2.1.20
   H2O + Maltotriose ⇌ D-Glucose + Maltose  (cytosol)
   Genes: Lelliottia_amnigena_S31_bc31__testmultiplegenomes.RAST.CDS.647 or Lelliottia_amnigena_S31_bc31__testmultiplegenomes.RAST.CDS.646

7. Amylomaltase maltotriose, EC 2.4.1.25, 2.4.1.8, 3.2.1.20
   Maltose + Maltotriose ⇌ D-Glucose + Maltotetraose  (cytosol)
   Genes: Lelliottia_amnigena_S31_bc31__testmultiplegenomes.RAST.CDS.2764 or Lelliottia_amnigena_S31_bc31__testmultiplegenomes.RAST.CDS.2763

8. Amylomaltase maltotetraose, EC 2.4.1.25, 2.4.1.8, 3.2.1.20
   Maltose + Maltotetraose ⇌ D-Glucose + Maltopentaose  (cytosol)
   Genes: Lelliottia_amnigena_S31_bc31__testmultiplegenomes.RAST.CDS.2764 or Lelliottia_amnigena_S31_bc31__testmultiplegenomes.RAST.CDS.2763

9. Amylomaltase maltopentaose, EC 2.4.1.25, 2.4.1.8, 3.2.1.20
   Maltose + Maltopentaose ⇌ D-Glucose + Maltohexaose  (cytosol)
   Genes: Lelliottia_amnigena_S31_bc31__testmultiplegenomes.RAST.CDS.2764 or Lelliottia_amnigena_S31_bc31__testmultiplegenomes.RAST.CDS.2763

10. maltose glucohydrolase, EC 3.2.1.20
   H2O + Maltose → 2 D-Glucose  (cytosol)
   Genes: (Lelliottia_amnigena_S31_bc31__testmultiplegenomes.RAST.CDS.646 or Lelliottia_amnigena_S31_bc31__testmultiplegenomes.RAST.CDS.647) or Lelliottia_amnigena_S31_bc31__testmultiplegenomes.RAST.CDS.6022

11. Maltose 6 phosphate 6 phosphoglucohydrolase, EC 3.2.1.122
   H2O + Maltose 6'-phosphate → D-Glucose + D-Glucose 6-phosphate  (cytosol)
   Genes: Lelliottia_amnigena_S31_bc31__testmultiplegenomes.RAST.CDS.6711 or Lelliottia_amnigena_S31_bc31__testmultiplegenomes.RAST.CDS.2123

12. ATP alpha D glucose 1 phosphate adenylyltransferase, EC 2.7.7.27
   ATP + D-Glucose 1-phosphate → Diphosphate + ADPglucose  (cytosol)
   Genes: Lelliottia_amnigena_S31_bc31__testmultiplegenomes.RAST.CDS.2746 or Lelliottia_amnigena_S31_bc31__testmultiplegenomes.RAST.CDS.2745 or Lelliottia_amnigena_S31_bc31__testmultiplegenomes.RAST.CDS.2744

13. beta D Glucose 1 phosphate 1 6 phosphomutase, EC 5.4.2.6
   Beta D glucose 6 phosphate → Beta D Glucose 1 phosphate  (cytosol)
   Genes: Lelliottia_amnigena_S31_bc31__testmultiplegenomes.RAST.CDS.4614 or Lelliottia_amnigena_S31_bc31__testmultiplegenomes.RAST.CDS.4613

14. Trehalose 6 phosphate phosphohydrolase, EC 3.1.3.12
   H2O + Alpha,alpha'-Trehalose 6-phosphate → Phosphate + Trehalose  (cytosol)
   Genes: Lelliottia_amnigena_S31_bc31__testmultiplegenomes.RAST.CDS.7713 or Lelliottia_amnigena_S31_bc31__testmultiplegenomes.RAST.CDS.7712

Subsystem: Starch and sucrose metabolism